A KEGG organism pathway
Organism: Candidatus Lokiarchaeum ossiferum (Prokaryotes > Archaea > Promethearchaeota > Lokiarchaeum)
The steps and any description are KEGG's general ones. This genome's genes are matched to them by orthology.

Reaction sequence 1 (genes listed for only part of it):
(1) Pyruvate => (R)-2-Methylmalate. Reaction R07399. No gene is listed for this step.
(2) (R)-2-Methylmalate <=> 2-Methylmaleate. (R)-2-Methylmalate <=> 2-Methylmaleate + H2O (R03896, EC 4.2.1.35). Catalysed by 3-isopropylmalate/(R)-2-methylmalate dehydratase large subunit: NEF87_003007; 3-isopropylmalate/(R)-2-methylmalate dehydratase small subunit: NEF87_001442, NEF87_003008.
(3) 2-Methylmaleate <=> D-erythro-3-Methylmalate. 2-Methylmaleate + H2O <=> D-erythro-3-Methylmalate (R03898, EC 4.2.1.35). Catalysed by 3-isopropylmalate/(R)-2-methylmalate dehydratase large subunit: NEF87_003007; 3-isopropylmalate/(R)-2-methylmalate dehydratase small subunit: NEF87_001442, NEF87_003008.
(4) D-erythro-3-Methylmalate <=> 2-Oxobutanoate. 2-Oxobutanoate + CO2 + NADH + H+ <=> D-erythro-3-Methylmalate + NAD+ (R00994, EC 1.1.1.85). Catalysed by 3-isopropylmalate dehydrogenase: NEF87_003009, NEF87_003475.

Further reactions:
Pyruvate => (S)-2-Acetolactate. (S)-2-Acetolactate + CO2 <=> 2 Pyruvate (R00226, EC 2.2.1.6). Catalysed by acetolactate synthase I/II/III large subunit: NEF87_003003, NEF87_003040, NEF87_000446; acetolactate synthase I/III small subunit: NEF87_003004.

Name of this pathway: C5-Branched dibasic acid metabolism - Candidatus Lokiarchaeum ossiferum
KEGG pathway lob00660
Class: Metabolism > Carbohydrate metabolism
